Organism: Sphingomonas paucimobilis NBRC 13935. Proteins placed by automatic annotation (unreviewed entries).

Sub-pathway: AMP from IMP
Step 1 of 2: adenylosuccinate synthase (EC 6.3.4.4). Genes: purA (SP6_02_00260, A0A0C9LZH7)
  IMP + L-aspartate + GTP = N(6)-(1,2-dicarboxyethyl)-AMP + GDP + phosphate + 2 H(+) [RHEA:15753]
Step 2 of 2: adenylosuccinate lyase (EC 4.3.2.2). Genes: purB (SP6_04_00910, A0A0C9N7S9)
  N(6)-(1,2-dicarboxyethyl)-AMP = fumarate + AMP [RHEA:16853]
  (2S)-2-[5-amino-1-(5-phospho-beta-D-ribosyl)imidazole-4-carboxamido]succinate = 5-amino-1-(5-phospho-beta-D-ribosyl)imidazole-4-carboxamide + fumarate [RHEA:23920]

Pathway: AMP biosynthesis via de novo pathway (purine metabolism) in Sphingomonas paucimobilis NBRC 13935.
